Organism: Rhodoplanes roseus. Proteins placed by automatic annotation (unreviewed entries).

Sub-pathway: L-leucine from 3-methyl-2-oxobutanoate
Step 1 of 4: 2-isopropylmalate synthase (EC 2.3.3.13). Genes: leuA (CH341_00415, A0A327L7J1)
  3-methyl-2-oxobutanoate + acetyl-CoA + H2O = (2S)-2-isopropylmalate + CoA + H(+) [RHEA:21524]
Step 2 of 4: 3-isopropylmalate dehydratase (EC 4.2.1.33). Genes: leuC (CH341_08415, A0A327L322), leuD (CH341_01025, A0A327L6T7)
  (2R,3S)-3-isopropylmalate = (2S)-2-isopropylmalate [RHEA:32287]
Step 3 of 4: 3-isopropylmalate dehydrogenase (EC 1.1.1.85). Genes: leuB (CH341_04800, A0A327L559)
  (2R,3S)-3-isopropylmalate + NAD(+) = 4-methyl-2-oxopentanoate + CO2 + NADH [RHEA:32271]
Step 4 of 4: branched-chain-amino-acid transaminase (EC 2.6.1.42). Genes: ilvE (CH341_15125, A0A327L056)
  L-isoleucine + 2-oxoglutarate = (S)-3-methyl-2-oxopentanoate + L-glutamate [RHEA:24801]
  L-leucine + 2-oxoglutarate = 4-methyl-2-oxopentanoate + L-glutamate [RHEA:18321]
  L-valine + 2-oxoglutarate = 3-methyl-2-oxobutanoate + L-glutamate [RHEA:24813]

Pathway: L-leucine biosynthesis (amino-acid biosynthesis) in Rhodoplanes roseus.
